Lyases: carbon-carbon lyases (EC 4.1) in the metabolic network rhea_SYNY3 of Synechocystis sp. (strain ATCC 27184 / PCC 6803 / Kazusa)

- phosphopantothenoylcysteine decarboxylase: CO2 + (R)-4'-phosphopantetheine <=> H(+) + N-[(R)-4-phosphopantothenoyl]-L-cysteine [generic compartment 1]. Genes: coaBC. EC 4.1.1.36
- uroporphyrinogen decarboxylase: 4 CO2 + coproporphyrinogen III <=> 4 H(+) + uroporphyrinogen III [generic compartment 1]. Genes: hemE. EC 4.1.1.37
- phosphomethylpyrimidine synthase: 5'-deoxyadenosine + 4-amino-2-methyl-5-(phosphooxymethyl)pyrimidine + 3 H(+) + formate + CO + L-methionine <=> 5-amino-1-(5-phospho-beta-D-ribosyl)imidazole + S-adenosyl-L-methionine [generic compartment 1]. Genes: slr0118. EC 4.1.99.17
- phosphoenolpyruvate carboxylase: hydrogencarbonate + phosphoenolpyruvate <=> oxaloacetate + phosphate [generic compartment 1]. Genes: ppc. EC 4.1.1.31
- indole-3-glycerol-phosphate synthase: CO2 + (1S,2R)-1-C-(indol-3-yl)glycerol 3-phosphate + H2O <=> 1-(2-carboxyphenylamino)-1-deoxy-D-ribulose 5-phosphate + H(+) [generic compartment 1]. Genes: slr0546. EC 4.1.1.48
- 3,4-dihydroxy-2-butanone-4-phosphate synthase: D-ribulose 5-phosphate <=> H(+) + (2S)-2-hydroxy-3-oxobutyl phosphate + formate [generic compartment 1]. Genes: ribA. EC 4.1.99.12
- aldehyde oxygenase (deformylating): 2 NADP(+) + formate + a long-chain alkane + H2O <=> 2 NADPH + a long-chain fatty aldehyde + O2 [generic compartment 1]. Genes: sll0208. EC 4.1.99.5
- GTP 3',8-cyclase: (8S)-3',8-cyclo-7,8-dihydroguanosine 5'-triphosphate + 5'-deoxyadenosine + A + L-methionine <=> GTP + AH2 + S-adenosyl-L-methionine [generic compartment 1]. Genes: moaA. EC 4.1.99.22
- orotidine-5'-phosphate decarboxylase: orotidine 5'-phosphate + H(+) <=> UMP + CO2 [generic compartment 1]. Genes: pyrF. EC 4.1.1.23
- ribulose-bisphosphate carboxylase: D-ribulose 1,5-bisphosphate + O2 <=> 2 H(+) + 2-phosphoglycolate + (2R)-3-phosphoglycerate [generic compartment 1]. Genes: cbbL. EC 4.1.1.39
- ribulose-bisphosphate carboxylase: D-ribulose 1,5-bisphosphate + CO2 + H2O <=> 2 H(+) + 2 (2R)-3-phosphoglycerate [generic compartment 1]. Genes: cbbL. EC 4.1.1.39
- fructose-bisphosphate aldolase: beta-D-fructose 1,6-bisphosphate <=> D-glyceraldehyde 3-phosphate + dihydroxyacetone phosphate [generic compartment 1]. Genes: fbaB or fbaA. EC 4.1.2.13
- dihydroneopterin aldolase: 7,8-dihydroneopterin <=> 6-hydroxymethyl-7,8-dihydropterin + glycolaldehyde [generic compartment 1]. Genes: folB. EC 4.1.2.25
- deoxyribose-phosphate aldolase: D-glyceraldehyde 3-phosphate + acetaldehyde <=> 2-deoxy-D-ribose 5-phosphate [generic compartment 1]. Genes: deoC. EC 4.1.2.4
- diaminopimelate decarboxylase: L-lysine + CO2 <=> H(+) + meso-2,6-diaminopimelate [generic compartment 1]. Genes: lysA. EC 4.1.1.20
- 6-carboxytetrahydropterin synthase: 7,8-dihydroneopterin 3'-triphosphate + H2O <=> 2 H(+) + 6-carboxy-5,6,7,8-tetrahydropterin + triphosphate + acetaldehyde [generic compartment 1]. Genes: queD. EC 4.1.2.50
- aspartate 1-decarboxylase: L-aspartate + H(+) <=> CO2 + beta-alanine [generic compartment 1]. Genes: panD. EC 4.1.1.11
- carboxyaminopropylagmatine decarboxylase: N(1)-(3-aminopropyl)agmatine + CO2 <=> N(1)-[(S)-3-amino-3-carboxypropyl]agmatine + H(+) [generic compartment 1]. Genes: sll0873. EC 4.1.1.127
- anthranilate synthase: anthranilate + H(+) + pyruvate + L-glutamate <=> chorismate + L-glutamine [generic compartment 1]. Genes: slr1979 or slr0738. EC 4.1.3.27
- arginine decarboxylase: CO2 + agmatine <=> H(+) + L-arginine [generic compartment 1]. Genes: slr0662 or slr1312. EC 4.1.1.19
